Translation factors in Lentisphaera profundi SAORIC-696

Genome GCF_028728065.1 (Other_Bacteria); 12 of 21 orthologous groups present.

- SUI1, Translation initiation factor 1 (eIF-1/SUI1) (COG0023): PQO03_RS20775 (WP_274153124.1, 122 aa)
- TufA, Translation elongation factor EF-Tu, a GTPase (COG0050): PQO03_RS12860 (WP_274153596.1, 398 aa)
- Pth, Peptidyl-tRNA hydrolase (COG0193; EC 3.1.1.29): PQO03_RS19605 (WP_274152766.1, 210 aa)
- PrfA, Protein chain release factor RF1 (COG0216): PQO03_RS01850 (WP_274150774.1, 358 aa), PQO03_RS03105 (WP_274151043.1, 160 aa), PQO03_RS21530 (WP_274153272.1, 125 aa)
- Efp, Translation elongation factor P (EF-P)/translation initiation factor 5A (eIF-5A) (COG0231): PQO03_RS04680 (WP_274151508.1, 188 aa), PQO03_RS10780 (WP_274150269.1, 191 aa)
- Tsf, Translation elongation factor EF-Ts (COG0264): PQO03_RS01560 (WP_274150719.1, 263 aa)
- InfC, Translation initiation factor IF-3 (COG0290): PQO03_RS02185 (WP_274150833.1, 174 aa)
- InfA, Translation initiation factor IF-1 (COG0361): PQO03_RS02075 (WP_157473227.1, 77 aa)
- FusA, Translation elongation factor EF-G, a GTPase (COG0480): PQO03_RS12800 (WP_274153585.1, 685 aa), PQO03_RS19635 (WP_274152775.1, 696 aa)
- InfB, Translation initiation factor IF-2, a GTPase (COG0532): PQO03_RS12720 (WP_274153569.1, 684 aa)
- PrfB, Protein chain release factor PrfB (COG1186): PQO03_RS20780 (WP_274153126.1, 356 aa)
- PrfC, Peptide chain release factor RF-3 (COG4108): PQO03_RS15635 (WP_274154127.1, 527 aa)
Not found in this genome: SUI2 (COG1093), GCD2 (COG1184), eRF1 (COG1503), GCD7 (COG1601), TIF6 (COG1976), EFB1 (COG2092), SelB (COG3276), TEF1 (COG5256), GCD11 (COG5257)
